S-adenosyl-L-methionine biosynthesis in Pelecanus crispus

Class: Amino-acid biosynthesis. Proteins placed by automatic annotation (unreviewed entries).

Sub-pathway: S-adenosyl-L-methionine from L-methionine
Step 1 of 1: methionine adenosyltransferase (EC 2.5.1.6). Genes: N334_11634 (A0A091SY95)
  L-methionine + ATP + H2O = S-adenosyl-L-methionine + phosphate + diphosphate [RHEA:21080]
